Organism: Propioniferax innocua. Proteins placed by automatic annotation (unreviewed entries).

Member: D-alanine--D-alanine ligase (EC 6.3.2.4). Genes: ddl (FB460_2587, A0A542Z7G2), ddl (FB460_2303, A0A542ZDV5)
  2 D-alanine + ATP = D-alanyl-D-alanine + ADP + phosphate + H(+) [RHEA:11224]
Member: UDP-N-acetylmuramate dehydrogenase (EC 1.3.1.98). Genes: murB (FB460_1146, A0A542ZSL5)
  UDP-N-acetyl-alpha-D-muramate + NADP(+) = UDP-N-acetyl-3-O-(1-carboxyvinyl)-alpha-D-glucosamine + NADPH + H(+) [RHEA:12248]
Member: glutamate racemase (EC 5.1.1.3). Genes: murI (FB460_0819, A0A542ZRZ2)
  L-glutamate = D-glutamate [RHEA:12813]
Member: UDP-N-acetylmuramoyl-L-alanine--D-glutamate ligase (EC 6.3.2.9). Genes: murD (FB460_1543, A0A542ZBI2)
  UDP-N-acetyl-alpha-D-muramoyl-L-alanine + D-glutamate + ATP = UDP-N-acetyl-alpha-D-muramoyl-L-alanyl-D-glutamate + ADP + phosphate + H(+) [RHEA:16429]
Member: UDP-N-acetylmuramate--L-alanine ligase (EC 6.3.2.8). Genes: murC (FB460_1540, A0A542ZBR9)
  UDP-N-acetyl-alpha-D-muramate + L-alanine + ATP = UDP-N-acetyl-alpha-D-muramoyl-L-alanine + ADP + phosphate + H(+) [RHEA:23372]
Member: UDP-N-acetylmuramoyl-L-alanyl-D-glutamate--2,6-diaminopimelate ligase (EC 6.3.2.13). Genes: murE (FB460_1546, A0A542ZBJ7)
  UDP-N-acetyl-alpha-D-muramoyl-L-alanyl-D-glutamate + meso-2,6-diaminopimelate + ATP = UDP-N-acetyl-alpha-D-muramoyl-L-alanyl-gamma-D-glutamyl-meso-2,6-diaminopimelate + ADP + phosphate + H(+) [RHEA:23676]
Member: UDP-N-acetylmuramoyl-tripeptide--D-alanyl-D-alanine ligase (EC 6.3.2.10). Genes: murF (FB460_1545, A0A542ZBI6)
  D-alanyl-D-alanine + UDP-N-acetyl-alpha-D-muramoyl-L-alanyl-gamma-D-glutamyl-meso-2,6-diaminopimelate + ATP = UDP-N-acetyl-alpha-D-muramoyl-L-alanyl-gamma-D-glutamyl-meso-2,6-diaminopimeloyl-D-alanyl-D-alanine + ADP + phosphate + H(+) [RHEA:28374]
Member: phospho-N-acetylmuramoyl-pentapeptide-transferase (EC 2.7.8.13). Genes: mraY (FB460_1544, A0A542ZBI4)
  UDP-N-acetyl-alpha-D-muramoyl-L-alanyl-gamma-D-glutamyl-meso-2,6-diaminopimeloyl-D-alanyl-D-alanine + di-trans,octa-cis-undecaprenyl phosphate = di-trans,octa-cis-undecaprenyl diphospho-N-acetyl-alpha-D-muramoyl-L-alanyl-D-glutamyl-meso-2,6-diaminopimeloyl-D-alanyl-D-alanine + UMP [RHEA:28386]
Member: undecaprenyldiphospho-muramoylpentapeptide beta-N-acetylglucosaminyltransferase (EC 2.4.1.227). Genes: murG (FB460_1541, A0A542ZBR1)
  di-trans,octa-cis-undecaprenyl diphospho-N-acetyl-alpha-D-muramoyl-L-alanyl-D-glutamyl-meso-2,6-diaminopimeloyl-D-alanyl-D-alanine + UDP-N-acetyl-alpha-D-glucosamine = di-trans,octa-cis-undecaprenyl diphospho-[N-acetyl-alpha-D-glucosaminyl-(1->4)]-N-acetyl-alpha-D-muramoyl-L-alanyl-D-glutamyl-meso-2,6-diaminopimeloyl-D-alanyl-D-alanine + UDP + H(+) [RHEA:31227]
Member: lipid II isoglutaminyl synthase (glutamine-hydrolyzing) (EC 6.3.5.13); glutaminase (EC 3.5.1.2). Genes: gatD (FB460_0793, A0A542ZRS4)
  beta-D-GlcNAc-(1->4)-Mur2Ac(oyl-L-Ala-gamma-D-Glu-L-Lys-D-Ala-D-Ala)-di-trans,octa-cis-undecaprenyl diphosphate + L-glutamine + ATP + H2O = beta-D-GlcNAc-(1->4)-Mur2Ac(oyl-L-Ala-D-isoglutaminyl-L-Lys-D-Ala-D-Ala)-di-trans,octa-cis-undecaprenyl diphosphate + L-glutamate + ADP + phosphate + H(+) [RHEA:57928]
  L-glutamine + H2O = L-glutamate + NH4(+) [RHEA:15889]
Member: lipid II isoglutaminyl synthase (glutamine-hydrolyzing) (EC 6.3.5.13). Genes: murT (FB460_0792, A0A542ZRL3)
  beta-D-GlcNAc-(1->4)-Mur2Ac(oyl-L-Ala-gamma-D-Glu-L-Lys-D-Ala-D-Ala)-di-trans,octa-cis-undecaprenyl diphosphate + L-glutamine + ATP + H2O = beta-D-GlcNAc-(1->4)-Mur2Ac(oyl-L-Ala-D-isoglutaminyl-L-Lys-D-Ala-D-Ala)-di-trans,octa-cis-undecaprenyl diphosphate + L-glutamate + ADP + phosphate + H(+) [RHEA:57928]
  beta-D-GlcNAc-(1->4)-Mur2Ac(oyl-L-Ala-gamma-D-Glu-L-Lys-D-Ala-D-Ala)-di-trans,octa-cis-undecaprenyl diphosphate + ATP = beta-D-GlcNAc-(1->4)-Mur2Ac(oyl-L-Ala-gamma-D-O-P-Glu-L-Lys-D-Ala-D-Ala)-di-trans,octa-cis-undecaprenyl diphosphate + ADP [RHEA:59488]
  beta-D-GlcNAc-(1->4)-Mur2Ac(oyl-L-Ala-gamma-D-O-P-Glu-L-Lys-D-Ala-D-Ala)-di-trans,octa-cis-undecaprenyl diphosphate + NH4(+) = beta-D-GlcNAc-(1->4)-Mur2Ac(oyl-L-Ala-D-isoglutaminyl-L-Lys-D-Ala-D-Ala)-di-trans,octa-cis-undecaprenyl diphosphate + phosphate + H(+) [RHEA:57932]
Other members. Genes: FB460_1915 (A0A542ZCH6)

Pathway: peptidoglycan biosynthesis (cell wall biogenesis) in Propioniferax innocua.
